Organism: Prunus mume
Source: PlantRegMap
Method: promoter motif matches that lie in conserved elements or pass the FunTFBS conservation filter

Targets with a functional binding site (FunTFBS) (13):
LOC103322052, LOC107880789, LOC103344579, LOC103341933, LOC103322005, LOC103339483, LOC103341849, LOC103342652, LOC103326242, LOC103341540, LOC103319650, LOC103337694, LOC103324261

Targets with a motif in a conserved element (93):
LOC103319111, LOC103319151, LOC103319284, LOC103320075, LOC103320117, LOC103321432, LOC103321555, LOC103322013, LOC103322428, LOC103322430, LOC103323022, LOC103323137, LOC103323408, LOC103323486, LOC103323611, LOC103324303, LOC103324629, LOC103324899, LOC103325092, LOC103325363, LOC103325433, LOC103325634, LOC103326079, LOC103327287, LOC103327732,
LOC103328825, LOC103329395, LOC103329564, LOC103329748, LOC103330017, LOC103330086, LOC103330374, LOC103330700, LOC103330705, LOC103330816, LOC103331110, LOC103331112, LOC103331242, LOC103331712, LOC103332034, LOC103333278, LOC103333364, LOC103333584, LOC103333600, LOC103333622, LOC103333734, LOC103333772, LOC103334679, LOC103334860, LOC103335139,
LOC103335501, LOC103335521, LOC103335629, LOC103335737, LOC103336118, LOC103336186, LOC103337444, LOC103337667, LOC103337871, LOC103337951, LOC103338193, LOC103338435, LOC103338886, LOC103339154, LOC103339549, LOC103339982, LOC103340044, LOC103340181, LOC103340359, LOC103340633, LOC103340742, LOC103341087, LOC103341157, LOC103341184, LOC103341999,
LOC103342529, LOC103342783, LOC103342799, LOC103343208, LOC103343355, LOC103343523, LOC103343955, LOC103344065, LOC103344582, LOC107880524, LOC107881478, petB, psbH, psbN, psbT, rps3, trnG-GCC, trnS-GCU

Regulon: LOC103337694 targets
Product: putative WRKY transcription factor 29
